Glyoxylate and dicarboxylate metabolism - Thiomicrorhabdus lithotrophica
KEGG pathway tlh00630
Organism: Thiomicrorhabdus lithotrophica (Prokaryotes > Bacteria > other Gammaproteobacteria > Thiomicrorhabdus)
The steps and any description are KEGG's general ones. This genome's genes are matched to them by orthology.
Class: Metabolism > Carbohydrate metabolism

## Photorespiration (module M00532, partly present)
1. D-Ribulose 1,5-bisphosphate => 2-Phosphoglycolate + 3-Phospho-D-glycerate. D-Ribulose 1,5-bisphosphate + Oxygen <=> 3-Phospho-D-glycerate + 2-Phosphoglycolate (R03140, EC 4.1.1.39). Catalysed by ribulose-bisphosphate carboxylase large chain: NR989_01495; ribulose-bisphosphate carboxylase small chain: NR989_01505.
2. 2-Phosphoglycolate => Glycolate. 2-Phosphoglycolate + H2O <=> Glycolate + Orthophosphate (R01334, EC 3.1.3.18). Catalysed by phosphoglycolate phosphatase: NR989_01635, NR989_04035.
3. Glycolate + Oxygen <=> Glyoxylate + Hydrogen peroxide (R00475, EC 1.1.3.15). Catalysed by glycolate dehydrogenase FAD-linked subunit: NR989_00410; glycolate dehydrogenase FAD-binding subunit: NR989_00405; glycolate dehydrogenase iron-sulfur subunit: glcF (NR989_00400).
4. Hydrogen peroxide => Oxygen. Reaction R00009. No gene is listed for this step.
5. From the product of step 3: Glyoxylate + L-Glutamate => 2-Oxoglutarate + Glycine. Glycine + 2-Oxoglutarate <=> Glyoxylate + L-Glutamate (R00372, EC 2.6.1.44). Catalysed by alanine-glyoxylate transaminase / serine-glyoxylate transaminase / serine-pyruvate transaminase: NR989_00415.
Alternative to step 5: Glyoxylate => Glycine. L-Alanine + Glyoxylate <=> Pyruvate + Glycine (R00369, EC 2.6.1.44). Catalysed by alanine-glyoxylate transaminase / serine-glyoxylate transaminase / serine-pyruvate transaminase: NR989_00415.
6. Glycine => L-Serine. 5,10-Methylenetetrahydrofolate + Glycine + H2O <=> Tetrahydrofolate + L-Serine (R00945, EC 2.1.2.1). Catalysed by glycine hydroxymethyltransferase: NR989_06980.
7. L-Serine + Glyoxylate <=> Hydroxypyruvate + Glycine (R00588, EC 2.6.1.45). Catalysed by alanine-glyoxylate transaminase / serine-glyoxylate transaminase / serine-pyruvate transaminase: NR989_00415.
8. Hydroxypyruvate => D-Glycerate. Reaction R01388 or R01392. No gene is listed for this step.
9. D-Glycerate => 3-Phospho-D-glycerate. Reaction R01514. No gene is listed for this step.
10. From the product of step 7: Glycine => Ammonia. Glycine + Tetrahydrofolate + NAD+ <=> 5,10-Methylenetetrahydrofolate + Ammonia + CO2 + NADH + H+ (R01221, EC 1.4.1.27). Catalysed by glycine cleavage system P protein (glycine dehydrogenase): gcvP (NR989_03955); dihydrolipoyl dehydrogenase: NR989_03485, lpdA (NR989_06545); glycine cleavage system T protein (aminomethyltransferase): gcvT (NR989_03945); glycine cleavage system H protein: gcvH (NR989_03950), gcvH (NR989_10050).

## Further reactions
Acetyl-CoA + Oxaloacetate <=> Citrate. Citrate + CoA <=> Acetyl-CoA + H2O + Oxaloacetate (R00351, EC 2.3.3.5). Catalysed by 2-methylcitrate synthase: NR989_02125.
Citrate <=> cis-Aconitate. Citrate <=> cis-Aconitate + H2O (R01325, EC 4.2.1.3). Catalysed by aconitate hydratase 2 / 2-methylisocitrate dehydratase: NR989_05235.
cis-Aconitate <=> Isocitrate. Isocitrate <=> cis-Aconitate + H2O (R01900, EC 4.2.1.3). Catalysed by aconitate hydratase 2 / 2-methylisocitrate dehydratase: NR989_05235.
Glycolate => Glyoxylate. Glycolate + Acceptor <=> Glyoxylate + Reduced acceptor (R00476, EC 1.1.99.14). Catalysed by glycolate dehydrogenase FAD-linked subunit: NR989_00410; glycolate dehydrogenase FAD-binding subunit: NR989_00405; glycolate dehydrogenase iron-sulfur subunit: glcF.
L-Glutamate => L-Glutamine. ATP + L-Glutamate + Ammonia <=> ADP + Orthophosphate + L-Glutamine (R00253, EC 6.3.1.2). Catalysed by glutamine synthetase: glnA (NR989_02975).
D-Glycerate => 2-Phospho-D-glycerate. D-Glycerate + ATP <=> 2-Phospho-D-glycerate + ADP (R08572, EC 2.7.1.165). Catalysed by glycerate 2-kinase: NR989_01415.
Acetate => Acetyl-CoA. ATP + Acetate + CoA <=> AMP + Diphosphate + Acetyl-CoA (R00235, EC 6.2.1.1). Catalysed by acetyl-CoA synthetase: acs (NR989_05095).
N-Formylderivatives => Formate. 10-Formyltetrahydrofolate + H2O <=> Formate + Tetrahydrofolate (R00944, EC 3.5.1.10). Catalysed by formyltetrahydrofolate deformylase: purU (NR989_00725).

## Modules complete in this genome
Glycine cleavage system (M00621)
